Tricarboxylic acid cycle in Klugiella xanthotipulae

Class: Carbohydrate metabolism. Proteins placed by automatic annotation (unreviewed entries).

Sub-pathway: succinyl-CoA from 2-oxoglutarate (dehydrogenase route)
Step 1 of 1: dihydrolipoyllysine-residue succinyltransferase (EC 2.3.1.61); oxoglutarate dehydrogenase (succinyl-transferring) (EC 1.2.4.2). Genes: FB466_0380 (A0A543I4R0)
  N(6)-[(R)-dihydrolipoyl]-L-lysyl-[protein] + succinyl-CoA = N(6)-[(R)-S(8)-succinyldihydrolipoyl]-L-lysyl-[protein] + CoA [RHEA:15213]
  N(6)-[(R)-lipoyl]-L-lysyl-[protein] + 2-oxoglutarate + H(+) = N(6)-[(R)-S(8)-succinyldihydrolipoyl]-L-lysyl-[protein] + CO2 [RHEA:12188]

Sub-pathway: succinate from succinyl-CoA (ligase route)
Step 1 of 1: succinate--CoA ligase (ADP-forming) (EC 6.2.1.5); succinate--CoA ligase (GDP-forming) (EC 6.2.1.4). Genes: sucD (FB466_0514, A0A543I523), sucC (FB466_0515, A0A543I524)
  succinate + ATP + CoA = succinyl-CoA + ADP + phosphate [RHEA:17661]
  GTP + succinate + CoA = succinyl-CoA + GDP + phosphate [RHEA:22120]

Sub-pathway: fumarate from succinate (eukaryal route)
Step 1 of 1: succinate dehydrogenase (EC 1.3.5.1). Genes: FB466_1713 (A0A543HYN4)
  a quinone + succinate = fumarate + a quinol [RHEA:40523]

Sub-pathway: (S)-malate from fumarate
Step 1 of 1: fumarate hydratase (EC 4.2.1.2). Genes: fumC (FB466_1332, A0A543HXJ7)
  (S)-malate = fumarate + H2O [RHEA:12460]

Sub-pathway: oxaloacetate from (S)-malate (quinone route)
Step 1 of 1: malate dehydrogenase (quinone) (EC 1.1.5.4). Genes: mqo (FB466_0669, A0A543I5I0)
  (S)-malate + a quinone = a quinol + oxaloacetate [RHEA:46012]

Sub-pathway: isocitrate from oxaloacetate
Step 1 of 2: citrate synthase (unknown stereospecificity) (EC 2.3.3.16); citrate (Si)-synthase (EC 2.3.3.1). Genes: FB466_1283 (A0A543HXD9), FB466_0343 (A0A543I4P5)
  oxaloacetate + acetyl-CoA + H2O = citrate + CoA + H(+) [RHEA:16845]
Step 2 of 2: aconitate hydratase (EC 4.2.1.3). Genes: FB466_2111 (A0A543HS81)
  citrate = D-threo-isocitrate [RHEA:10336]
